Organism: Enterococcus pallens ATCC BAA-351. Proteins placed by automatic annotation (unreviewed entries).

Member: D-alanine--D-alanine ligase (EC 6.3.2.4). Genes: ddl (UAU_03391, R2Q2Q3), ddl (UAU_01478, R2SRS9)
  2 D-alanine + ATP = D-alanyl-D-alanine + ADP + phosphate + H(+) [RHEA:11224]
Member: UDP-N-acetylmuramate dehydrogenase (EC 1.3.1.98). Genes: murB (UAU_00779, R2SS56)
  UDP-N-acetyl-alpha-D-muramate + NADP(+) = UDP-N-acetyl-3-O-(1-carboxyvinyl)-alpha-D-glucosamine + NADPH + H(+) [RHEA:12248]
Member: glutamate racemase (EC 5.1.1.3). Genes: murI (UAU_04311, R2PZF1)
  L-glutamate = D-glutamate [RHEA:12813]
Member: UDP-N-acetylmuramoyl-L-alanine--D-glutamate ligase (EC 6.3.2.9). Genes: murD (UAU_04685, R2RWZ8)
  UDP-N-acetyl-alpha-D-muramoyl-L-alanine + D-glutamate + ATP = UDP-N-acetyl-alpha-D-muramoyl-L-alanyl-D-glutamate + ADP + phosphate + H(+) [RHEA:16429]
Member: UDP-N-acetylmuramoyl-L-alanyl-D-glutamate--L-lysine ligase (EC 6.3.2.7). Genes: murE (UAU_01590, R2SIY4)
  UDP-N-acetyl-alpha-D-muramoyl-L-alanyl-D-glutamate + L-lysine + ATP = UDP-N-acetyl-alpha-D-muramoyl-L-alanyl-gamma-D-glutamyl-L-lysine + ADP + phosphate + H(+) [RHEA:17969]
Member: UDP-N-acetylglucosamine 1-carboxyvinyltransferase (EC 2.5.1.7). Genes: murA (UAU_05068, R2RTH4), murA (UAU_00934, R2T7Q4)
  phosphoenolpyruvate + UDP-N-acetyl-alpha-D-glucosamine = UDP-N-acetyl-3-O-(1-carboxyvinyl)-alpha-D-glucosamine + phosphate [RHEA:18681]
Member: phospho-N-acetylmuramoyl-pentapeptide-transferase (EC 2.7.8.13). Genes: mraY (UAU_04686, R2S4J4)
  UDP-N-acetyl-alpha-D-muramoyl-L-alanyl-gamma-D-glutamyl-L-lysyl-D-alanyl-D-alanine + di-trans,octa-cis-undecaprenyl phosphate = Mur2Ac(oyl-L-Ala-gamma-D-Glu-L-Lys-D-Ala-D-Ala)-di-trans,octa-cis-undecaprenyl diphosphate + UMP [RHEA:21920]
Member: undecaprenyldiphospho-muramoylpentapeptide beta-N-acetylglucosaminyltransferase (EC 2.4.1.227). Genes: murG (UAU_04684, R2SI03)
  Mur2Ac(oyl-L-Ala-gamma-D-Glu-L-Lys-D-Ala-D-Ala)-di-trans,octa-cis-undecaprenyl diphosphate + UDP-N-acetyl-alpha-D-glucosamine = beta-D-GlcNAc-(1->4)-Mur2Ac(oyl-L-Ala-gamma-D-Glu-L-Lys-D-Ala-D-Ala)-di-trans,octa-cis-undecaprenyl diphosphate + UDP + H(+) [RHEA:23192]
Member: UDP-N-acetylmuramate--L-alanine ligase (EC 6.3.2.8). Genes: murC (UAU_03897, R2Q412)
  UDP-N-acetyl-alpha-D-muramate + L-alanine + ATP = UDP-N-acetyl-alpha-D-muramoyl-L-alanine + ADP + phosphate + H(+) [RHEA:23372]
Member: UDP-N-acetylmuramoyl-tripeptide--D-alanyl-D-alanine ligase (EC 6.3.2.10). Genes: murF (UAU_01479, R2QG93)
  D-alanyl-D-alanine + UDP-N-acetyl-alpha-D-muramoyl-L-alanyl-gamma-D-glutamyl-meso-2,6-diaminopimelate + ATP = UDP-N-acetyl-alpha-D-muramoyl-L-alanyl-gamma-D-glutamyl-meso-2,6-diaminopimeloyl-D-alanyl-D-alanine + ADP + phosphate + H(+) [RHEA:28374]
  UDP-N-acetyl-alpha-D-muramoyl-L-alanyl-gamma-D-glutamyl-L-lysine + D-alanyl-D-alanine + ATP = UDP-N-acetyl-alpha-D-muramoyl-L-alanyl-gamma-D-glutamyl-L-lysyl-D-alanyl-D-alanine + ADP + phosphate + H(+) [RHEA:16085]
Member: lipid II isoglutaminyl synthase (glutamine-hydrolyzing) (EC 6.3.5.13); glutaminase (EC 3.5.1.2). Genes: gatD (UAU_00720, R2SS07)
  beta-D-GlcNAc-(1->4)-Mur2Ac(oyl-L-Ala-gamma-D-Glu-L-Lys-D-Ala-D-Ala)-di-trans,octa-cis-undecaprenyl diphosphate + L-glutamine + ATP + H2O = beta-D-GlcNAc-(1->4)-Mur2Ac(oyl-L-Ala-D-isoglutaminyl-L-Lys-D-Ala-D-Ala)-di-trans,octa-cis-undecaprenyl diphosphate + L-glutamate + ADP + phosphate + H(+) [RHEA:57928]
  L-glutamine + H2O = L-glutamate + NH4(+) [RHEA:15889]
Member: lipid II isoglutaminyl synthase (glutamine-hydrolyzing) (EC 6.3.5.13). Genes: murT (UAU_00721, R2SZ66)
  beta-D-GlcNAc-(1->4)-Mur2Ac(oyl-L-Ala-gamma-D-Glu-L-Lys-D-Ala-D-Ala)-di-trans,octa-cis-undecaprenyl diphosphate + L-glutamine + ATP + H2O = beta-D-GlcNAc-(1->4)-Mur2Ac(oyl-L-Ala-D-isoglutaminyl-L-Lys-D-Ala-D-Ala)-di-trans,octa-cis-undecaprenyl diphosphate + L-glutamate + ADP + phosphate + H(+) [RHEA:57928]
  beta-D-GlcNAc-(1->4)-Mur2Ac(oyl-L-Ala-gamma-D-Glu-L-Lys-D-Ala-D-Ala)-di-trans,octa-cis-undecaprenyl diphosphate + ATP = beta-D-GlcNAc-(1->4)-Mur2Ac(oyl-L-Ala-gamma-D-O-P-Glu-L-Lys-D-Ala-D-Ala)-di-trans,octa-cis-undecaprenyl diphosphate + ADP [RHEA:59488]
  beta-D-GlcNAc-(1->4)-Mur2Ac(oyl-L-Ala-gamma-D-O-P-Glu-L-Lys-D-Ala-D-Ala)-di-trans,octa-cis-undecaprenyl diphosphate + NH4(+) = beta-D-GlcNAc-(1->4)-Mur2Ac(oyl-L-Ala-D-isoglutaminyl-L-Lys-D-Ala-D-Ala)-di-trans,octa-cis-undecaprenyl diphosphate + phosphate + H(+) [RHEA:57932]
Other members. Genes: UAU_04614 (R2RWS0), UAU_03245 (R2SEH9), UAU_00519 (R2SYK6), UAU_02420 (R2T0A9)

Pathway: peptidoglycan biosynthesis (cell wall biogenesis) in Enterococcus pallens ATCC BAA-351.
